Organism: Machaerirhynchus nigripectus. Proteins placed by automatic annotation (unreviewed entries).

Other members. Genes: Pisd (MACNIG_R01952, A0A7K6IXH2)

Pathway: phosphatidylethanolamine biosynthesis (phospholipid metabolism) in Machaerirhynchus nigripectus.
